ABC transporters - Streptomyces ferrugineus
KEGG pathway sfeu02010
Organism: Streptomyces ferrugineus (Prokaryotes > Bacteria > Actinomycetota > Streptomyces)
Projected from a reference pathway through KEGG orthologs, so not all of it need apply to this organism.
Only part of this genome's gene assignments is listed here.
Class: Environmental Information Processing > Membrane transport

The ATP-binding cassette (ABC) transporters form one of the largest known protein families, and are widespread in bacteria, archaea, and eukaryotes. They couple ATP hydrolysis to active transport of a wide variety of substrates such as ions, sugars, lipids, sterols, peptides, proteins, and drugs. The structure of a prokaryotic ABC transporter usually consists of three components; typically two integral membrane proteins each having six transmembrane segments, two peripheral proteins that bind and hydrolyze ATP, and a periplasmic (or lipoprotein) substrate-binding protein. Many of the genes for the three components form operons as in fact observed in many bacterial and archaeal genomes. On the other hand, in a typical eukaryotic ABC transporter, the membrane spanning protein and the ATP-binding protein are fused, forming a multi-domain protein with the membrane-spanning domain (MSD) and the nucleotide-binding domain (NBD).

Interactions and regulation (reference wiring, genes placed by orthology):
Orthophosphate is linked to the complex of IM697_02800 [pstB] + pstA + pstC (relation type not given).
Orthophosphoric monoester is linked to IM697_21800 [phnC] (relation type not given).
Teichoic acid is linked to IM697_06065 [tagH]/IM697_28485 [tagH] (relation type not given).
Alkanesulfonate is linked to IM697_27610 [ssuB] group (IM697_27610 [ssuB], IM697_32460 [ssuB], IM697_36755 [ssuB], IM697_38470 [ssuB]) (relation type not given).
Spermidine/Putrescine is linked to IM697_34945 [potA] (relation type not given).
Thiamine is linked to IM697_35045 [thiQ] (relation type not given).
Fe3+ is linked to IM697_26105 [afuC] (relation type not given).
Molybdate is linked to the complex of IM697_24765 [modC] + modB + modA (relation type not given).
L-Glutamate is linked to the complex of IM697_34255 [gluA] + IM697_34270 [gluD] + IM697_34260 [gluB] (relation type not given).
Maltose/Maltodextrin is linked to ugpC (relation type not given).
Betaine/Choline/L-Proline is linked to the complex of IM697_14480 [proV]/IM697_16335 [proV]/IM697_39820 [proV] + IM697_16340 [proW] + IM697_39810 [proX] (relation type not given).
Betaine/Choline/L-Proline is linked to the complex of IM697_05595 [opuA]/IM697_06435 [opuA]/IM697_32780 [opuA] + IM697_05580 [opuC] (relation type not given).
Galactose oligosaccharide/Cyclomaltodextrin/Maltodextrin is linked to the complex of ugpC + IM697_10710 [ganQ] + IM697_10705 [ganP] (relation type not given).
L-Valine/L-Leucine/L-Isoleucine is linked to the complex of IM697_30325 [livM] + IM697_11965 [livK] (relation type not given).
Melibiose/Raffinose/Isomaltotriose is linked to the complex of ugpC + IM697_15945 [msmG]/IM697_21150 [msmG]/IM697_33080 [msmG] + IM697_21155 [msmF] + IM697_15935 [msmE] (relation type not given).
Mannitol/D-Sorbitol is linked to ugpC (relation type not given).
Sucrose/Maltose/alpha,alpha-Trehalose is linked to ugpC (relation type not given).
Digalacturonate is linked to IM697_21040 [aguE] (relation type not given).
Aldotetraouronic acid is linked to IM697_33220 [lplA] (relation type not given).
Oligopeptide is linked to the complex of IM697_38255 [oppD] + IM697_38270 [oppA] (relation type not given).
N-Acetyl-D-glucosamine is linked to the complex of IM697_33185 [ngcG] + ngcE (relation type not given).
Cellobiose is linked to the complex of ugpC + IM697_29215 [cebG] (relation type not given).
alpha-1,5-L-Arabinobiose/alpha-1,5-L-Arabinotriose/alpha-1,5-L-Arabinotetraose is linked to ugpC (relation type not given).
Chitobiose is linked to ugpC (relation type not given).
Coelichelin/Fe-enterobactin is linked to the complex of IM697_13420 [fepD]/IM697_20885 [fepD] + IM697_13430 [fepC]/IM697_20875 [fepC]/IM697_29580 [fepC] + IM697_29585 [fepG] (relation type not given).
D-Glucose/D-Mannose is linked to ugpC (relation type not given).
Adenosine/Inosine/Uridine is linked to the complex of IM697_39385 [bmpA] + IM697_39375 [nupA] (relation type not given).
Zinc cation is linked to IM697_08830 [znuC] (relation type not given).
D-Xylose is linked to the complex of IM697_17105 [xylG]/IM697_33170 [xylG] + IM697_44300 [xylF] (relation type not given).
AI-2/D-Ribose/D-Xylose is linked to the complex of IM697_07410 [rbsA] group (IM697_07410 [rbsA], IM697_23175 [rbsA], IM697_27435 [rbsA], IM697_28860 [rbsA], IM697_29760 [rbsA]) + IM697_28855 [rbsC] + IM697_23170 [rbsB] group (IM697_23170 [rbsB], IM697_27235 [rbsB], IM697_27445 [rbsB], IM697_29750 [rbsB]) (relation type not given).
D-Galactofuranose is linked to IM697_09545 [ytfR] (relation type not given).
Cobalt ion is linked to the complex of cbiQ + IM697_05130 [cbiO]/IM697_30190 [cbiO] (relation type not given).
Nickel is linked to the complex of cbiQ + IM697_05130 [cbiO]/IM697_30190 [cbiO] (relation type not given).
D-Rhamnose is linked to rhaS (relation type not given).

Genes:
IM697_30325: branched-chain amino acid ABC transporter permease [K01998]
IM697_11965: branched-chain amino acid ABC transporter substrate-binding protein [K01999]
IM697_14480: glycine betaine\/L-proline ABC transporter ATP-binding protein [K02000; EC 7.6.2.9]
IM697_16335: glycine betaine\/L-proline ABC transporter ATP-binding protein [K02000; EC 7.6.2.9]
IM697_39820: glycine betaine\/L-proline ABC transporter ATP-binding protein [K02000; EC 7.6.2.9]
IM697_16340: ABC transporter permease subunit [K02001]
IM697_39810: ABC transporter substrate-binding protein [K02002]
IM697_05130: ABC transporter ATP-binding protein [K02006]
IM697_30190: ATP-binding cassette domain-containing protein [K02006]
cbiQ (IM697_05135): cobalt/nickel transport system permease protein [K02008]
cbiQ (IM697_30185): cobalt/nickel transport system permease protein [K02008]
IM697_26105: ABC transporter ATP-binding protein [K02010; EC 7.2.2.7]
IM697_24765: ABC transporter ATP-binding protein [K02017; EC 7.3.2.5]
modB (IM697_24760): molybdate transport system permease protein [K02018]
modA (IM697_24755): molybdate transport system substrate-binding protein [K02020]
IM697_02800: phosphate ABC transporter ATP-binding protein [K02036; EC 7.3.2.1]
pstC (IM697_02810): phosphate transport system permease protein [K02037]
pstA (IM697_02805): phosphate transport system permease protein [K02038]
IM697_21800: ATP-binding cassette domain-containing protein [K02041; EC 7.3.2.2]
IM697_35045: ABC transporter ATP-binding protein [K02062; EC 7.6.2.15]
IM697_05580: ABC transporter substrate-binding protein [K05845]
IM697_05595: ABC transporter ATP-binding protein [K05847; EC 7.6.2.9]
IM697_06435: betaine\/proline\/choline family ABC transporter ATP-binding protein [K05847; EC 7.6.2.9]
IM697_32780: ABC transporter ATP-binding protein [K05847; EC 7.6.2.9]
rbsD (IM697_07425): D-ribose pyranase [K06726; EC 5.4.99.62]
IM697_39385: BMP family ABC transporter substrate-binding protein [K07335]
IM697_06065: ABC transporter ATP-binding protein [K09693; EC 7.5.2.4]
IM697_28485: ABC transporter ATP-binding protein [K09693; EC 7.5.2.4]
ftsE (IM697_06150): cell division transport system ATP-binding protein [K09812]
IM697_08830: metal ABC transporter ATP-binding protein [K09817; EC 7.2.2.20]
IM697_34260: glutamate ABC transporter substrate-binding protein [K10005]
IM697_34270: amino acid ABC transporter permease [K10007]
IM697_34255: amino acid ABC transporter ATP-binding protein [K10008; EC 7.4.2.1]
ugpC (IM697_03285): sn-glycerol-3-phosphate ABC transporter ATP-binding protein UgpC [K10112; EC 7.5.2.-]
IM697_15935: extracellular solute-binding protein [K10117]
IM697_21155: sugar ABC transporter permease [K10118]
IM697_15945: carbohydrate ABC transporter permease [K10119]
IM697_21150: carbohydrate ABC transporter permease [K10119]
IM697_33080: carbohydrate ABC transporter permease [K10119]
ngcE (IM697_33195): N-acetylglucosamine transport system substrate-binding protein [K10200]
IM697_33185: carbohydrate ABC transporter permease [K10202]
IM697_29215: carbohydrate ABC transporter permease [K10242]
IM697_23170: sugar ABC transporter substrate-binding protein [K10439]
IM697_27235: sugar ABC transporter substrate-binding protein [K10439]
IM697_27445: substrate-binding domain-containing protein [K10439]
IM697_29750: substrate-binding domain-containing protein [K10439]
IM697_28855: ABC transporter permease [K10440]
IM697_07410: sugar ABC transporter ATP-binding protein [K10441; EC 7.5.2.7]
IM697_23175: sugar ABC transporter ATP-binding protein [K10441; EC 7.5.2.7]
IM697_27435: sugar ABC transporter ATP-binding protein [K10441; EC 7.5.2.7]
IM697_28860: sugar ABC transporter ATP-binding protein [K10441; EC 7.5.2.7]
IM697_29760: sugar ABC transporter ATP-binding protein [K10441; EC 7.5.2.7]
IM697_44300: substrate-binding domain-containing protein [K10543]
IM697_17105: sugar ABC transporter ATP-binding protein [K10545; EC 7.5.2.10]
IM697_33170: sugar ABC transporter ATP-binding protein [K10545; EC 7.5.2.10]
rhaS (IM697_20250): rhamnose transport system substrate-binding protein [K10559]
IM697_09545: sugar ABC transporter ATP-binding protein [K10820; EC 7.5.2.9]
IM697_34945: ABC transporter ATP-binding protein [K11072; EC 7.6.2.11]
IM697_27610: ABC transporter ATP-binding protein [K15555; EC 7.6.2.14]
IM697_32460: ABC transporter ATP-binding protein [K15555; EC 7.6.2.14]
IM697_36755: ABC transporter ATP-binding protein [K15555; EC 7.6.2.14]
IM697_38470: ABC transporter ATP-binding protein [K15555; EC 7.6.2.14]
IM697_38270: ABC transporter substrate-binding protein [K15580]
IM697_38255: ABC transporter ATP-binding protein [K15583]
IM697_10705: sugar ABC transporter permease [K15771]
IM697_10710: ABC transporter permease subunit [K15772]
cydD (IM697_01420): ATP-binding cassette, subfamily C, bacterial CydCD [K16014]
IM697_21040: extracellular solute-binding protein [K17241]
IM697_33220: extracellular solute-binding protein [K17318]
IM697_13420: iron chelate uptake ABC transporter family permease subunit [K23186]
IM697_20885: iron ABC transporter permease [K23186]
IM697_29585: iron chelate uptake ABC transporter family permease subunit [K23187]
IM697_13430: ABC transporter ATP-binding protein [K23188; EC 7.2.2.17, 7.2.2.-]
IM697_20875: ABC transporter ATP-binding protein [K23188; EC 7.2.2.17, 7.2.2.-]
IM697_29580: ABC transporter ATP-binding protein [K23188; EC 7.2.2.17, 7.2.2.-]
IM697_39375: ABC transporter ATP-binding protein [K23537]
